UMP biosynthesis via salvage pathway in Phalacrocorax carbo

Class: Pyrimidine metabolism. Proteins placed by automatic annotation (unreviewed entries).

Sub-pathway: UMP from uridine
Step 1 of 1: uridine/cytidine kinase (EC 2.7.1.48). Genes: N336_03292 (A0A093QQE3)
  cytidine + ATP = CMP + ADP + H(+) [RHEA:24674]
  uridine + ATP = UMP + ADP + H(+) [RHEA:16825]

Sub-pathway: uracil from uridine (phosphorylase route)
Step 1 of 1: uridine phosphorylase (EC 2.4.2.3); pyrimidine-nucleoside phosphorylase (EC 2.4.2.2). Genes: N336_08598 (A0A093RBC2)
  uridine + phosphate = alpha-D-ribose 1-phosphate + uracil [RHEA:24388]
